Pentose phosphate pathway in Rhodopila globiformis

Class: Carbohydrate degradation. Proteins placed by automatic annotation (unreviewed entries).

Sub-pathway: D-ribose 5-phosphate from D-ribulose 5-phosphate (non-oxidative stage)
Step 1 of 1: ribose-5-phosphate isomerase (EC 5.3.1.6). Genes: rpiA (CCS01_29660, A0A2S6MVX7)
  aldehydo-D-ribose 5-phosphate = D-ribulose 5-phosphate [RHEA:14657]

Sub-pathway: D-glyceraldehyde 3-phosphate and beta-D-fructose 6-phosphate from D-ribose 5-phosphate and D-xylulose 5-phosphate (non-oxidative stage)
Step 2 of 3: transaldolase (EC 2.2.1.2). Genes: tal (CCS01_32040, A0A2S6MTK5)
  D-sedoheptulose 7-phosphate + D-glyceraldehyde 3-phosphate = D-erythrose 4-phosphate + beta-D-fructose 6-phosphate [RHEA:17053]

Sub-pathway: D-ribulose 5-phosphate from D-glucose 6-phosphate (oxidative stage)
Step 1 of 3: glucose-6-phosphate dehydrogenase (NADP(+)) (EC 1.1.1.49); glucose-6-phosphate dehydrogenase [NAD(P)(+)] (EC 1.1.1.363). Genes: zwf (CCS01_24300, A0A2S6N1G0), zwf (CCS01_01260, A0A2S6NNR5)
  D-glucose 6-phosphate + NADP(+) = 6-phospho-D-glucono-1,5-lactone + NADPH + H(+) [RHEA:15841]

Not placed at a step:
Other members. Genes: CCS01_17135 (A0A2S6NAJ2), CCS01_05105 (A0A2S6NLL6)
